A KEGG organism pathway
Organism: Thalassotalea psychrophila (Prokaryotes > Bacteria > other Gammaproteobacteria > Thalassotalea)
The steps and any description are KEGG's general ones. This genome's genes are matched to them by orthology.
Only part of this genome's gene assignments is listed here.

Reactions
* D-Arginine => D-Ornithine. D-Arginine + H2O <=> D-Ornithine + Urea (R02458, EC 3.5.3.10). Catalysed by guanidinobutyrase / D-arginase: RGQ13_10585.
* D-Ornithine <=> 5-Amino-2-oxopentanoic acid. D-Ornithine + 2-Oxo acid <=> 5-Amino-2-oxopentanoic acid + D-Amino acid (R02459, EC 2.6.1.21). Catalysed by D-alanine transaminase: RGQ13_10260, RGQ13_14130.
* D-Arginine <=> 5-Guanidino-2-oxopentanoate. D-Arginine + 2-Oxo acid <=> 5-Guanidino-2-oxopentanoate + D-Amino acid (R02924, EC 2.6.1.21). Catalysed by D-alanine transaminase: RGQ13_10260, RGQ13_14130.
* L-Arginine <=> D-Arginine (R00567, EC 5.1.1.10). Catalysed by amino-acid racemase: RGQ13_05245.
* L-Alanine <=> D-Alanine (R00401, EC 5.1.1.1). Catalysed by alanine racemase: alr (RGQ13_10255).
* D-Alanine <=> Pyruvate. D-Alanine + 2-Oxoglutarate <=> Pyruvate + D-Glutamate (R01148, EC 2.6.1.21). Catalysed by D-alanine transaminase: RGQ13_10260, RGQ13_14130.
* D-Alanine => D-Alanyl-D-alanine. ATP + 2 D-Alanine <=> ADP + Orthophosphate + D-Alanyl-D-alanine (R01150, EC 6.3.2.4). Catalysed by D-alanine-D-alanine ligase: RGQ13_03045.
* D-Alanine <=> Pyruvate. D-Amino acid + Pyruvate <=> 2-Oxo acid + D-Alanine (R01344, EC 2.6.1.21). Catalysed by D-alanine transaminase: RGQ13_10260, RGQ13_14130.
* L-Glutamine <=> D-Glutamine (R00579, EC 5.1.1.10). Catalysed by amino-acid racemase: RGQ13_05245.
* D-Glutamate => UDP-N-acetylmuramoyl-L-alanyl-D-glutamate. ATP + UDP-N-acetylmuramoyl-L-alanine + D-Glutamate <=> ADP + Orthophosphate + UDP-N-acetylmuramoyl-L-alanyl-D-glutamate (R02783, EC 6.3.2.9). Catalysed by UDP-N-acetylmuramoylalanine--D-glutamate ligase: murD (RGQ13_03025).
* L-Serine <=> D-Serine (R00589, EC 5.1.1.10). Catalysed by amino-acid racemase: RGQ13_05245.
* L-Ornithine <=> D-Ornithine (R00672, EC 5.1.1.10). Catalysed by amino-acid racemase: RGQ13_05245.
* D-Phenylalanine => Phenylpyruvate. D-Phenylalanine + H2O + Quinone <=> Phenylpyruvate + Ammonia + Hydroquinone (R01374, EC 1.4.5.1). Catalysed by D-amino-acid dehydrogenase: RGQ13_06435, RGQ13_06450.
* D-Phenylalanine <=> Phenylpyruvate. D-Phenylalanine + 2-Oxoglutarate <=> Phenylpyruvate + D-Glutamate (R01582, EC 2.6.1.21). Catalysed by D-alanine transaminase: RGQ13_10260, RGQ13_14130.
* L-Cysteine <=> D-Cysteine (R00903, EC 5.1.1.10). Catalysed by amino-acid racemase: RGQ13_05245.
* LL-2,6-Diaminoheptanedioate <=> meso-2,6-Diaminoheptanedioate (R02735, EC 5.1.1.7). Catalysed by diaminopimelate epimerase: dapF (RGQ13_17835).
* meso-2,6-Diaminoheptanedioate => L-Lysine. meso-2,6-Diaminoheptanedioate <=> L-Lysine + CO2 (R00451, EC 4.1.1.20). Catalysed by diaminopimelate decarboxylase: RGQ13_10320, lysA (RGQ13_17840).
* L-Lysine <=> D-Lysine (R00460, EC 5.1.1.10). Catalysed by amino-acid racemase: RGQ13_05245.
* D-Lysine => 6-Amino-2-oxohexanoate. D-Lysine + 2-Oxo acid <=> 6-Amino-2-oxohexanoate + D-Amino acid (R02851, EC 2.6.1.21). Catalysed by D-alanine transaminase: RGQ13_10260, RGQ13_14130.

This pathway is D-Amino acid metabolism - Thalassotalea psychrophila.
KEGG pathway tpsy00470
Class: Metabolism > Metabolism of other amino acids
